Pathway: Ribosome - Perca fluviatilis (European perch)
KEGG pathway pflt03010
Organism: Perca fluviatilis (European perch) (Eukaryotes > Animals > Fishes > other Teleostei)
Derived from the reference map by orthology, which does not show that the pathway is active here.
Only part of this genome's gene assignments is listed here.
Class: Genetic Information Processing > Translation

[Genes]
- 120555052: 28S ribosomal RNA [K01982]
- mrpl11 (120567097): large subunit ribosomal protein L11 [K02867]
- rpl11 (120570763): large subunit ribosomal protein L11e [K02868]
- rpl12 (120556016): large subunit ribosomal protein L12e [K02870]
- mrpl14 (120547595): large subunit ribosomal protein L14 [K02874]
- rpl15 (120571923): large subunit ribosomal protein L15e [K02877]
- mrpl16 (120556068): large subunit ribosomal protein L16 [K02878]
- mrpl18 (120566445): large subunit ribosomal protein L18 [K02881]
- rpl18a (120553197): large subunit ribosomal protein L18Ae [K02882]
- rpl21 (120552086): large subunit ribosomal protein L21e [K02889]
- mrpl23 (120564346): large subunit ribosomal protein L23 [K02892]
- mrpl24 (120571922): large subunit ribosomal protein L24 [K02895]
- rpl26 (120567072): large subunit ribosomal protein L26e [K02898]
- rpl27 (120574473): large subunit ribosomal protein L27e [K02901]
- mrpl28 (120553614): large subunit ribosomal protein L28 [K02902]
- rpl28 (120545181): large subunit ribosomal protein L28e [K02903]
- mrpl3 (120571962): large subunit ribosomal protein L3 [K02906]
- rpl30 (120571238): large subunit ribosomal protein L30e [K02908]
- rpl31 (120554294): large subunit ribosomal protein L31e [K02910]
- mrpl33 (120548791): large subunit ribosomal protein L33 [K02913]
- rpl34 (120573233): large subunit ribosomal protein L34e [K02915]
- rpl35 (120561379): large subunit ribosomal protein L35e [K02918]
- rpl36 (120566129): large subunit ribosomal protein L36e [K02920]
- rpl37 (120545391): large subunit ribosomal protein L37e [K02922]
- rpl39 (120566680): large subunit ribosomal protein L39e [K02924]
- uba52 (120565522): ubiquitin-large subunit ribosomal protein L40e [K02927]
- rpl7a (120545875): large subunit ribosomal protein L7Ae [K02936]
- rpl8 (120569275): large subunit ribosomal protein L8e [K02938]
- rplp1 (120570784): large subunit ribosomal protein LP1 [K02942]
- rplp2b (120556239): large subunit ribosomal protein LP2 [K02943]
- rplp2a (120558089): large subunit ribosomal protein LP2 [K02943]
- mrps12 (120562588): small subunit ribosomal protein S12 [K02950]
- rps12 (120547257): small subunit ribosomal protein S12e [K02951]
- mrps14 (120567640): small subunit ribosomal protein S14 [K02954]
- rps15 (120568017): small subunit ribosomal protein S15e [K02958]
- rps16 (120553641): small subunit ribosomal protein S16e [K02960]
- rps18 (120570861): small subunit ribosomal protein S18e [K02964]
- rps19 (120562107): small subunit ribosomal protein S19e [K02966]
- mrps2 (120545460): small subunit ribosomal protein S2 [K02967]
- rps20 (120552045): small subunit ribosomal protein S20e [K02969]
- mrps21 (120571971): small subunit ribosomal protein S21 [K02970]
- rps21 (120559831): small subunit ribosomal protein S21e [K02971]
- rps24 (120547768): small subunit ribosomal protein S24e [K02974]
- rps27a (120548301): ubiquitin-small subunit ribosomal protein S27Ae [K02977]
- rps27.2 (120562083): small subunit ribosomal protein S27e [K02978]
- rps27.1 (120571554): small subunit ribosomal protein S27e [K02978]
- rps28 (120568481): small subunit ribosomal protein S28e [K02979]
- rps29 (120547086): small subunit ribosomal protein S29e [K02980]
- rps3a (120567823): small subunit ribosomal protein S3Ae [K02984]
- rps4x (120572727): small subunit ribosomal protein S4e [K02987]
- mrps6 (120548097): small subunit ribosomal protein S6 [K02990]
- rps6 (120562522): small subunit ribosomal protein S6e [K02991]
- mrps7 (120573870): small subunit ribosomal protein S7 [K02992]
- rps7 (120546753): small subunit ribosomal protein S7e [K02993]
- 120567732: small subunit ribosomal protein S8e [K02995]
- rpsa (120574091): small subunit ribosomal protein SAe [K02998]
- rack1 (120567278): guanine nucleotide-binding protein subunit beta-2-like 1 protein [K14753]
- mrps25 (120559104): small subunit ribosomal protein S25 [K17404]
- mrpl38 (120550969): large subunit ribosomal protein L38 [K17419]
- mrpl43 (120551069): large subunit ribosomal protein L43 [K17424]
